Protoporphyrin-IX biosynthesis in Streptomyces monashensis

Class: Porphyrin-containing compound metabolism. Proteins placed by automatic annotation (unreviewed entries).

Sub-pathway: 5-aminolevulinate from L-glutamyl-tRNA(Glu)
Step 1 of 2: glutamyl-tRNA reductase (EC 1.2.1.70). Genes: hemA (BIV23_26595, A0A1S2Q578)
  (S)-4-amino-5-oxopentanoate + tRNA(Glu) + NADP(+) = L-glutamyl-tRNA(Glu) + NADPH + H(+) [RHEA:12344]
Step 2 of 2: glutamate-1-semialdehyde 2,1-aminomutase (EC 5.4.3.8). Genes: hemL (BIV23_26315, A0A1S2Q5B6)
  (S)-4-amino-5-oxopentanoate = 5-aminolevulinate [RHEA:14265]

Sub-pathway: coproporphyrinogen-III from 5-aminolevulinate
Step 1 of 4: porphobilinogen synthase (EC 4.2.1.24). Genes: BIV23_26575 (A0A1S2Q7V0)
  2 5-aminolevulinate = porphobilinogen + 2 H2O + H(+) [RHEA:24064]
Step 4 of 4: uroporphyrinogen decarboxylase (EC 4.1.1.37). Genes: hemE (BIV23_09220, A0A1S2QJ16)
  uroporphyrinogen III + 4 H(+) = coproporphyrinogen III + 4 CO2 [RHEA:19865]
